MapMan bin: Redox homeostasis > glutathione-based redox regulation > glutathione S-transferase activities > class phi glutathione S-transferase
Species: Oryza brachyantha
Database: MapMan bin assignment (PLAZA 5.0)
Identifier: 10.3.3.4
Parent bin: Redox homeostasis > glutathione-based redox regulation > glutathione S-transferase activities

Genes assigned to this bin (13):
LOC102705775, LOC102706795, LOC102711677, LOC102711951, LOC102712232, LOC102712509, LOC102714395, LOC102716076, LOC102719258, LOC102721959, LOC102722255, OB01G25440, OB01G32740
